One subsystem of AGORA2 Fusobacterium nucleatum 13 3C, a genome-scale metabolic model of Fusobacterium nucleatum 13 3C, version 2.01: 26 reactions and 20 genes.

- Ethanol + NAD+ <=> Acetaldehyde + H+ + NADH in the cytosol. alcohol dehydrogenase (ethanol) (EC 1.1.1.1, 1.1.1.71), encoded by HMPREF2085_RS03765.
- Acetaldehyde + H2O + NADP+ => Acetate + 2 H+ + NADPH in the cytosol. Aldehyde Dehydrogenase (Acetaldehyde, NADP) (EC 1.2.1.-, 1.2.1.4, 1.2.1.5), encoded by HMPREF2085_RS10060.
- Acetate + ATP + CoA => Acetyl-CoA + AMP + Diphosphate in the cytosol. Acetyl Coenzyme A Synthetase (EC 6.2.1.1), no gene assigned.
- D-Glycerate 2-phosphate <=> H2O + Phosphoenolpyruvate in the cytosol. Enolase (EC 4.2.1.11), encoded by HMPREF2085_RS02610.
- ADP + H+ + Phosphoenolpyruvate => ATP + Pyruvate in the cytosol. Pyruvate Kinase (EC 2.7.1.40), encoded by HMPREF2085_RS02605.
- L-lactate + NAD+ <=> H+ + NADH + Pyruvate in the cytosol. L-Lactate Dehydrogenase (EC 1.1.1.27), encoded by HMPREF2085_RS06200.
- ATP + phosphate + Pyruvate => AMP + H+ + Phosphoenolpyruvate + Diphosphate in the cytosol. Pyruvate,phosphate dikinase. (EC 2.7.9.1), encoded by HMPREF2085_RS08210.
- GDP + H+ + Phosphoenolpyruvate => GTP + Pyruvate in the cytosol. GTP:Pyruvate O2-Phosphotransferase (EC 2.7.1.40), encoded by HMPREF2085_RS02605.
- CDP + H+ + Phosphoenolpyruvate => CTP + Pyruvate in the cytosol. CTP:Pyruvate O2-Phosphotransferase (EC 2.7.1.40), encoded by HMPREF2085_RS02605.
- H+ + Phosphoenolpyruvate + UDP => Pyruvate + UTP in the cytosol. UTP:Pyruvate O2-Phosphotransferase (EC 2.7.1.40), encoded by HMPREF2085_RS02605.
- dADP + H+ + Phosphoenolpyruvate => dATP + Pyruvate in the cytosol. DATP:Pyruvate O2-Phosphotransferase (EC 2.7.1.40), encoded by HMPREF2085_RS02605.
- dGDP + H+ + Phosphoenolpyruvate => dGTP + Pyruvate in the cytosol. DATP:Pyruvate O2-Phosphotransferase (EC 2.7.1.40), encoded by HMPREF2085_RS02605.
- ATP + D-Fructose 1-phosphate => ADP + D-Fructose 1,6-bisphosphate + H+ in the cytosol. fructose-1-phosphate kinase (EC 2.7.1.56), encoded by HMPREF2085_RS11120.
- D-Fructose 1,6-bisphosphate <=> Dihydroxyacetone phosphate + Glyceraldehyde 3-phosphate in the cytosol. Fructose-Bisphosphate Aldolase (EC 4.1.2.13), encoded by HMPREF2085_RS04725.
- Dihydroxyacetone phosphate <=> Glyceraldehyde 3-phosphate in the cytosol. Triose-Phosphate Isomerase (EC 5.3.1.1), encoded by HMPREF2085_RS10780.
- Glyceraldehyde 3-phosphate + NAD+ + phosphate <=> 3-Phospho-D-glyceroyl phosphate + H+ + NADH in the cytosol. Glyceraldehyde-3-Phosphate Dehydrogenase (EC 1.2.1.12, 1.2.1.59), encoded by HMPREF2085_RS09030.
- 3-Phospho-D-glycerate + ATP <=> 3-Phospho-D-glyceroyl phosphate + ADP in the cytosol. Phosphoglycerate Kinase (EC 2.7.2.3), encoded by HMPREF2085_RS09025.
- D-Fructose 1,6-bisphosphate + H2O => D-Fructose 6-phosphate + phosphate in the cytosol. Fructose-Bisphosphatase (EC 3.1.3.11), encoded by HMPREF2085_RS06265 or HMPREF2085_RS08205.
- beta-D-glucose 6-phosphate <=> D-Fructose 6-phosphate in the cytosol. beta-D-Glucose 6-phosphate ketol-isomerase (EC 5.3.1.9), encoded by HMPREF2085_RS02000.
- ATP + D-Fructose 6-phosphate => ADP + D-Fructose 1,6-bisphosphate + H+ in the cytosol. Phosphofructokinase (EC 2.7.1.11), encoded by HMPREF2085_RS10520.
- D-Glucose 6-phosphate <=> D-Fructose 6-phosphate in the cytosol. Glucose-6-Phosphate Isomerase (EC 5.3.1.9), encoded by HMPREF2085_RS02000.
- ATP + D-Glucose 1-phosphate + H+ => ADP alpha-D-glucoside(2-) + Diphosphate in the cytosol. glucose-1-phosphate adenylyltransferase (EC 2.7.7.27), encoded by HMPREF2085_RS07945 and HMPREF2085_RS07950.
- dihydrolipoamide + NAD+ => H+ + lipoamide + NADH in the cytosol. pyruvate dehydrogenase (dihydrolipoamide dehydrogenase) (EC 1.8.1.4), encoded by HMPREF2085_RS08115.
- ATP + D-Tagatose 6-phosphate => ADP + H+ + D-Tagatose 1,6-biphosphate in the cytosol. Phosphofructokinase (EC 2.7.1.11), encoded by HMPREF2085_RS10520.
- D-Glycerate 2-phosphate <=> 3-Phospho-D-glycerate in the cytosol. Phosphoglycerate Mutase (EC 5.4.2.1, 5.4.2.11, 5.4.2.12), encoded by HMPREF2085_RS08560.
- D-Glucose 1-phosphate <=> D-Glucose 6-phosphate in the cytosol. Phosphoglucomutase (EC 5.4.2.2, 5.4.2.5, 5.4.2.8), encoded by HMPREF2085_RS09475.

Genes: HMPREF2085_RS03765, HMPREF2085_RS10060, HMPREF2085_RS02610, HMPREF2085_RS04725, HMPREF2085_RS06265, HMPREF2085_RS08205, HMPREF2085_RS11120, HMPREF2085_RS02000, HMPREF2085_RS09030, HMPREF2085_RS07945, HMPREF2085_RS07950, HMPREF2085_RS06200, HMPREF2085_RS08115, HMPREF2085_RS10520, HMPREF2085_RS09025, HMPREF2085_RS08560, HMPREF2085_RS09475, HMPREF2085_RS08210, HMPREF2085_RS02605, HMPREF2085_RS10780

Subsystem: Glycolysis/gluconeogenesis